L-threonine degradation via oxydo-reductase pathway in Rugamonas aquatica

Class: Amino-acid degradation. Proteins placed by automatic annotation (unreviewed entries).

Sub-pathway: glycine from L-threonine
Step 2 of 2: glycine C-acetyltransferase (EC 2.3.1.29). Genes: kbl (GEV02_03540, A0A6A7MWU9)
  glycine + acetyl-CoA = (2S)-2-amino-3-oxobutanoate + CoA [RHEA:20736]
